Organism: Chamaesiphon minutus PCC 6605, genome GCF_000317145.1 (Cyanobacteriota); 11 of 12 orthologous groups of one pathway present.

- ArgA, N-acetylglutamate synthase (COG1246; EC 2.3.1.1): CHA6605_RS03180 (WP_015158104.1, 174 aa), CHA6605_RS10630 (WP_041547913.1, 153 aa), CHA6605_RS11655 (WP_232432256.1, 155 aa), CHA6605_RS25965 (WP_015162346.1, 184 aa), CHA6605_RS29730 (WP_015328873.1, 315 aa)
  L-glutamate + acetyl-CoA = N-acetyl-L-glutamate + CoA + H(+)
- ArgJ, Glutamate N-acetyltransferase (ornithine transacetylase) (COG1364; EC 2.3.1.1;EC 2.3.1.35): CHA6605_RS06345 (WP_041548827.1, 412 aa)
  L-glutamate + acetyl-CoA = N-acetyl-L-glutamate + CoA + H(+); N(2)-acetyl-L-ornithine + L-glutamate = N-acetyl-L-glutamate + L-ornithine
- ArgB, N-acetylglutamate kinase (COG0548; EC 2.7.2.8): CHA6605_RS26185 (WP_015162394.1, 291 aa)
  N-acetyl-L-glutamate + ATP = N-acetyl-L-glutamyl 5-phosphate + ADP
- ArgC, N-acetyl-gamma-glutamylphosphate reductase (COG0002; EC 1.2.1.38): CHA6605_RS16910 (WP_015160624.1, 353 aa)
  N-acetyl-L-glutamate 5-semialdehyde + phosphate + NADP(+) = N-acetyl-L-glutamyl 5-phosphate + NADPH + H(+)
- ArgD, Acetylornithine aminotransferase (COG4992; EC 2.6.1.11;EC 2.6.1.17): CHA6605_RS15635 (WP_015160396.1, 418 aa)
  N(2)-acetyl-L-ornithine + 2-oxoglutarate = N-acetyl-L-glutamate 5-semialdehyde + L-glutamate; N-succinyl-(2S,6S)-2,6-diaminopimelate + 2-oxoglutarate = (S)-2-succinylamino-6-oxoheptanedioate + L-glutamate
- ArgE, Acetylornithine deacetylase (COG0624; EC 3.5.1.16): CHA6605_RS04075 (WP_041547543.1, 415 aa), CHA6605_RS04325 (WP_015158326.1, 421 aa)
  N(2)-acetyl-L-ornithine + H2O = L-ornithine + acetate
- CarA, Carbamoylphosphate synthase small subunit (COG0505; EC 6.3.5.5): CHA6605_RS27195 (WP_015162581.1, 384 aa)
  hydrogencarbonate + L-glutamine + 2 ATP + H2O = carbamoyl phosphate + L-glutamate + 2 ADP + phosphate + 2 H(+)
- CarB, Carbamoylphosphate synthase large subunit (COG0458; EC 6.3.5.5): CHA6605_RS01320 (WP_015157750.1, 1085 aa), CHA6605_RS08985 (WP_015159155.1, 335 aa), CHA6605_RS09235 (WP_015159201.1, 334 aa), CHA6605_RS13525 (WP_015160003.1, 448 aa), CHA6605_RS22885 (WP_015161756.1, 322 aa)
  hydrogencarbonate + L-glutamine + 2 ATP + H2O = carbamoyl phosphate + L-glutamate + 2 ADP + phosphate + 2 H(+)
- ArgF, Ornithine carbamoyltransferase (COG0078; EC 2.1.3.3): CHA6605_RS17320 (WP_041548221.1, 307 aa)
  carbamoyl phosphate + L-ornithine = L-citrulline + phosphate + H(+)
- ArgG, Argininosuccinate synthase (COG0137; EC 6.3.4.5): CHA6605_RS20105 (WP_015161224.1, 399 aa)
  L-citrulline + L-aspartate + ATP = 2-(N(omega)-L-arginino)succinate + AMP + diphosphate + H(+)
- ArgH, Argininosuccinate lyase (COG0165; EC 4.3.2.1): CHA6605_RS02385 (WP_015157955.1, 460 aa)
  2-(N(omega)-L-arginino)succinate = fumarate + L-arginine
Not found in this genome: ArgD (COG0160)

Pathway or system: Arginine biosynthesis.
